One subsystem of AGORA2 Bacillus velezensis L H15, a genome-scale metabolic model of Bacillus velezensis L H15, version 2.01: 184 reactions and 159 genes (part 1 of 2).

- meso-2,6-Diaminoheptanedioate [extracellular space] + proton [extracellular space] <=> meso-2,6-Diaminoheptanedioate [cytosol] + proton [cytosol]. meso-2,6-Diaminoheptanedioate transport via proton symport, reversible, no gene assigned.
- 3-Hydroxyphenylacetate [extracellular space] + proton [extracellular space] <=> 3-Hydroxyphenylacetate [cytosol] + proton [cytosol]. 3-Hydroxyphenylacetate transport in via proton symport reversible, no gene assigned.
- (3,4-dihydroxyphenyl)acetate [extracellular space] + proton [extracellular space] <=> (3,4-dihydroxyphenyl)acetate [cytosol] + proton [cytosol]. (3,4-dihydroxyphenyl)acetate transport in via proton symport reversible, no gene assigned.
- 4-Aminobutanoate [extracellular space] + proton [extracellular space] <=> 4-Aminobutanoate [cytosol] + proton [cytosol]. Transport of 4-Aminobutyrate  via Proton Symport, Reversible, encoded by Bacillus_velezensis_L_H15__.RAST.CDS.608. MetaNetX MNXR94994.
- Acetaldehyde [extracellular space] <=> Acetaldehyde [cytosol]. Acetaldehyde Reversible Transport, no gene assigned. MetaNetX MNXR95212.
- N-acetyl-D-glucosamine [extracellular space] + Phosphoenolpyruvate [cytosol] => N-acetyl-D-glucosamine 6-phosphate(2-) [cytosol] + Pyruvate [cytosol]. N-Acetyl-D-glucosamine transport via PEP:Pyr PTS (EC 2.7.1.69), encoded by Bacillus_velezensis_L_H15__.RAST.CDS.726 and unknown gene and Bacillus_velezensis_L_H15__.RAST.CDS.1359 and Bacillus_velezensis_L_H15__.RAST.CDS.726. MetaNetX MNXR81468.
- (R)-Acetoin [extracellular space] <=> (R)-Acetoin [cytosol]. R acetoin diffusion, no gene assigned.
- Acetate [extracellular space] <=> Acetate [cytosol]. acetate transporter, no gene assigned.
- Adenosylcobalamin [extracellular space] + ATP [cytosol] + Water [cytosol] => Adenosylcobalamin [cytosol] + ADP [cytosol] + proton [cytosol] + hydrogenphosphate [cytosol]. Adenosylcobalamin transport via ABC system, encoded by unknown gene and Bacillus_velezensis_L_H15__.RAST.CDS.3125 and Bacillus_velezensis_L_H15__.RAST.CDS.3124. MetaNetX MNXR79875.
- 2-Oxoglutarate [extracellular space] + proton [extracellular space] <=> 2-Oxoglutarate [cytosol] + proton [cytosol]. 2-oxoglutarate reversible transport via symport, encoded by Bacillus_velezensis_L_H15__.RAST.CDS.703 or Bacillus_velezensis_L_H15__.RAST.CDS.1943. MetaNetX MNXR599.
- L-alanyl-L-aspartate [extracellular space] + ATP [cytosol] + Water [cytosol] => ADP [cytosol] + L-alanyl-L-aspartate [cytosol] + proton [cytosol] + hydrogenphosphate [cytosol]. L-alanyl-L-aspartate transport via ABC system, encoded by (Bacillus_velezensis_L_H15__.RAST.CDS.1095 or Bacillus_velezensis_L_H15__.RAST.CDS.832 or Bacillus_velezensis_L_H15__.RAST.CDS.1264 or Bacillus_velezensis_L_H15__.RAST.CDS.1082) or (Bacillus_velezensis_L_H15__.RAST.CDS.830 or Bacillus_velezensis_L_H15__.RAST.CDS.1258 or Bacillus_velezensis_L_H15__.RAST.CDS.1093 or Bacillus_velezensis_L_H15__.RAST.CDS.1085) or (Bacillus_velezensis_L_H15__.RAST.CDS.831 or Bacillus_velezensis_L_H15__.RAST.CDS.1081 or Bacillus_velezensis_L_H15__.RAST.CDS.1259 or Bacillus_velezensis_L_H15__.RAST.CDS.1094) or Bacillus_velezensis_L_H15__.RAST.CDS.1260 or (Bacillus_velezensis_L_H15__.RAST.CDS.1083 or Bacillus_velezensis_L_H15__.RAST.CDS.828 or Bacillus_velezensis_L_H15__.RAST.CDS.1091). MetaNetX MNXR66728.
- L-alanyl-L-glutamine [extracellular space] + ATP [cytosol] + Water [cytosol] => ADP [cytosol] + L-alanyl-L-glutamine [cytosol] + proton [cytosol] + hydrogenphosphate [cytosol]. L-alanyl-L-glutamine transport via ABC system, encoded by (Bacillus_velezensis_L_H15__.RAST.CDS.1082 or Bacillus_velezensis_L_H15__.RAST.CDS.1264 or Bacillus_velezensis_L_H15__.RAST.CDS.1095 or Bacillus_velezensis_L_H15__.RAST.CDS.832) or (Bacillus_velezensis_L_H15__.RAST.CDS.1085 or Bacillus_velezensis_L_H15__.RAST.CDS.1093 or Bacillus_velezensis_L_H15__.RAST.CDS.830 or Bacillus_velezensis_L_H15__.RAST.CDS.1258) or (Bacillus_velezensis_L_H15__.RAST.CDS.1081 or Bacillus_velezensis_L_H15__.RAST.CDS.831 or Bacillus_velezensis_L_H15__.RAST.CDS.1094 or Bacillus_velezensis_L_H15__.RAST.CDS.1259) or Bacillus_velezensis_L_H15__.RAST.CDS.1260 or (Bacillus_velezensis_L_H15__.RAST.CDS.1091 or Bacillus_velezensis_L_H15__.RAST.CDS.1083 or Bacillus_velezensis_L_H15__.RAST.CDS.828). MetaNetX MNXR66733.
- L-alanyl-L-glutamate [extracellular space] + ATP [cytosol] + Water [cytosol] => ADP [cytosol] + L-alanyl-L-glutamate [cytosol] + proton [cytosol] + hydrogenphosphate [cytosol]. L-alanyl-L-glutamate transport via ABC system, encoded by (Bacillus_velezensis_L_H15__.RAST.CDS.1095 or Bacillus_velezensis_L_H15__.RAST.CDS.832 or Bacillus_velezensis_L_H15__.RAST.CDS.1264 or Bacillus_velezensis_L_H15__.RAST.CDS.1082) or (Bacillus_velezensis_L_H15__.RAST.CDS.1093 or Bacillus_velezensis_L_H15__.RAST.CDS.830 or Bacillus_velezensis_L_H15__.RAST.CDS.1258 or Bacillus_velezensis_L_H15__.RAST.CDS.1085) or (Bacillus_velezensis_L_H15__.RAST.CDS.1094 or Bacillus_velezensis_L_H15__.RAST.CDS.1259 or Bacillus_velezensis_L_H15__.RAST.CDS.1081 or Bacillus_velezensis_L_H15__.RAST.CDS.831) or Bacillus_velezensis_L_H15__.RAST.CDS.1260 or (Bacillus_velezensis_L_H15__.RAST.CDS.1091 or Bacillus_velezensis_L_H15__.RAST.CDS.828 or Bacillus_velezensis_L_H15__.RAST.CDS.1083). MetaNetX MNXR27782.
- L-alanylglycine [extracellular space] + ATP [cytosol] + Water [cytosol] => ADP [cytosol] + L-alanylglycine [cytosol] + proton [cytosol] + hydrogenphosphate [cytosol]. L-alanylglycine transport via ABC system, encoded by (Bacillus_velezensis_L_H15__.RAST.CDS.1082 or Bacillus_velezensis_L_H15__.RAST.CDS.1264 or Bacillus_velezensis_L_H15__.RAST.CDS.832 or Bacillus_velezensis_L_H15__.RAST.CDS.1095) or (Bacillus_velezensis_L_H15__.RAST.CDS.1085 or Bacillus_velezensis_L_H15__.RAST.CDS.1258 or Bacillus_velezensis_L_H15__.RAST.CDS.830 or Bacillus_velezensis_L_H15__.RAST.CDS.1093) or (Bacillus_velezensis_L_H15__.RAST.CDS.1094 or Bacillus_velezensis_L_H15__.RAST.CDS.1259 or Bacillus_velezensis_L_H15__.RAST.CDS.1081 or Bacillus_velezensis_L_H15__.RAST.CDS.831) or Bacillus_velezensis_L_H15__.RAST.CDS.1260 or (Bacillus_velezensis_L_H15__.RAST.CDS.1083 or Bacillus_velezensis_L_H15__.RAST.CDS.828 or Bacillus_velezensis_L_H15__.RAST.CDS.1091). MetaNetX MNXR66734.
- L-alanyl-L-histidine [extracellular space] + ATP [cytosol] + Water [cytosol] => ADP [cytosol] + L-alanyl-L-histidine [cytosol] + proton [cytosol] + hydrogenphosphate [cytosol]. L-alanyl-L-histidine transport via ABC system, encoded by (Bacillus_velezensis_L_H15__.RAST.CDS.1082 or Bacillus_velezensis_L_H15__.RAST.CDS.1264 or Bacillus_velezensis_L_H15__.RAST.CDS.1095 or Bacillus_velezensis_L_H15__.RAST.CDS.832) or (Bacillus_velezensis_L_H15__.RAST.CDS.1085 or Bacillus_velezensis_L_H15__.RAST.CDS.1093 or Bacillus_velezensis_L_H15__.RAST.CDS.1258 or Bacillus_velezensis_L_H15__.RAST.CDS.830) or (Bacillus_velezensis_L_H15__.RAST.CDS.1081 or Bacillus_velezensis_L_H15__.RAST.CDS.831 or Bacillus_velezensis_L_H15__.RAST.CDS.1094 or Bacillus_velezensis_L_H15__.RAST.CDS.1259) or Bacillus_velezensis_L_H15__.RAST.CDS.1260 or (Bacillus_velezensis_L_H15__.RAST.CDS.1091 or Bacillus_velezensis_L_H15__.RAST.CDS.828 or Bacillus_velezensis_L_H15__.RAST.CDS.1083). MetaNetX MNXR66735.
- L-alanyl-L-leucine [extracellular space] + ATP [cytosol] + Water [cytosol] => ADP [cytosol] + L-alanyl-L-leucine [cytosol] + proton [cytosol] + hydrogenphosphate [cytosol]. L-alanyl-L-leucine transport via ABC system, encoded by (Bacillus_velezensis_L_H15__.RAST.CDS.1095 or Bacillus_velezensis_L_H15__.RAST.CDS.832 or Bacillus_velezensis_L_H15__.RAST.CDS.1264 or Bacillus_velezensis_L_H15__.RAST.CDS.1082) or (Bacillus_velezensis_L_H15__.RAST.CDS.1085 or Bacillus_velezensis_L_H15__.RAST.CDS.1093 or Bacillus_velezensis_L_H15__.RAST.CDS.1258 or Bacillus_velezensis_L_H15__.RAST.CDS.830) or (Bacillus_velezensis_L_H15__.RAST.CDS.1094 or Bacillus_velezensis_L_H15__.RAST.CDS.1259 or Bacillus_velezensis_L_H15__.RAST.CDS.1081 or Bacillus_velezensis_L_H15__.RAST.CDS.831) or Bacillus_velezensis_L_H15__.RAST.CDS.1260 or (Bacillus_velezensis_L_H15__.RAST.CDS.1083 or Bacillus_velezensis_L_H15__.RAST.CDS.828 or Bacillus_velezensis_L_H15__.RAST.CDS.1091). MetaNetX MNXR66736.
- L-alanyl-L-threonine [extracellular space] + ATP [cytosol] + Water [cytosol] => ADP [cytosol] + L-alanyl-L-threonine [cytosol] + proton [cytosol] + hydrogenphosphate [cytosol]. L-alanyl-L-threonine transport via ABC system, encoded by (Bacillus_velezensis_L_H15__.RAST.CDS.1264 or Bacillus_velezensis_L_H15__.RAST.CDS.1095 or Bacillus_velezensis_L_H15__.RAST.CDS.832 or Bacillus_velezensis_L_H15__.RAST.CDS.1082) or (Bacillus_velezensis_L_H15__.RAST.CDS.1085 or Bacillus_velezensis_L_H15__.RAST.CDS.830 or Bacillus_velezensis_L_H15__.RAST.CDS.1258 or Bacillus_velezensis_L_H15__.RAST.CDS.1093) or (Bacillus_velezensis_L_H15__.RAST.CDS.831 or Bacillus_velezensis_L_H15__.RAST.CDS.1081 or Bacillus_velezensis_L_H15__.RAST.CDS.1259 or Bacillus_velezensis_L_H15__.RAST.CDS.1094) or Bacillus_velezensis_L_H15__.RAST.CDS.1260 or (Bacillus_velezensis_L_H15__.RAST.CDS.1091 or Bacillus_velezensis_L_H15__.RAST.CDS.1083 or Bacillus_velezensis_L_H15__.RAST.CDS.828). MetaNetX MNXR79909.
- L-alanine [extracellular space] + proton [extracellular space] <=> L-alanine [cytosol] + proton [cytosol]. L-Alanine Reversible Transport via Proton Symport, no gene assigned. MetaNetX MNXR95704.
- Allantoin [extracellular space] + proton [extracellular space] <=> Allantoin [cytosol] + proton [cytosol]. Allatoin transport in via proton symport, encoded by Bacillus_velezensis_L_H15__.RAST.CDS.3478. MetaNetX MNXR81660.
- Arbutin [extracellular space] + Phosphoenolpyruvate [cytosol] => Arbutin 6-phosphate [cytosol] + Pyruvate [cytosol]. arbutin transport via PEP:Pyr PTS, encoded by Bacillus_velezensis_L_H15__.RAST.CDS.3759 and Bacillus_velezensis_L_H15__.RAST.CDS.3759 and Bacillus_velezensis_L_H15__.RAST.CDS.1359 and Bacillus_velezensis_L_H15__.RAST.CDS.3759 and unknown gene. MetaNetX MNXR27756.
- L-arabinose [extracellular space] + ATP [cytosol] + Water [cytosol] => ADP [cytosol] + L-arabinose [cytosol] + proton [cytosol] + hydrogenphosphate [cytosol]. L-arabinose transport via ABC system (EC 3.6.3.17), encoded by (Bacillus_velezensis_L_H15__.RAST.CDS.2836 and Bacillus_velezensis_L_H15__.RAST.CDS.2835 and Bacillus_velezensis_L_H15__.RAST.CDS.2834) or (Bacillus_velezensis_L_H15__.RAST.CDS.3718 or Bacillus_velezensis_L_H15__.RAST.CDS.3056) or (Bacillus_velezensis_L_H15__.RAST.CDS.2695 and unknown gene and Bacillus_velezensis_L_H15__.RAST.CDS.2694). MetaNetX MNXR774.
- L-arabinose [extracellular space] + proton [extracellular space] <=> L-arabinose [cytosol] + proton [cytosol]. L-arabinose transport via proton symport, encoded by Bacillus_velezensis_L_H15__.RAST.CDS.3230. MetaNetX MNXR775.
- L-arginine [extracellular space] + proton [extracellular space] => L-arginine [cytosol] + proton [cytosol]. L arginine transport in via proton symport, encoded by Bacillus_velezensis_L_H15__.RAST.CDS.3612 or Bacillus_velezensis_L_H15__.RAST.CDS.3838. MetaNetX MNXR786.
- L-arginine [extracellular space] + Ornithine [cytosol] <=> L-arginine [cytosol] + Ornithine [extracellular space]. Y+Lat2 Utilized Transport, encoded by Bacillus_velezensis_L_H15__.RAST.CDS.3140. MetaNetX MNXR30738.
- Arsenobetaine [extracellular space] + ATP [cytosol] + Water [cytosol] => ADP [cytosol] + Arsenobetaine [cytosol] + proton [cytosol] + hydrogenphosphate [cytosol]. arsenobetaine transport in via ABC system, encoded by Bacillus_velezensis_L_H15__.RAST.CDS.271 and Bacillus_velezensis_L_H15__.RAST.CDS.270 and unknown gene. MetaNetX MNXR79898.
- Arsenobetaine [extracellular space] + proton [extracellular space] <=> Arsenobetaine [cytosol] + proton [cytosol]. arsenobetaine transport in via proton symport, encoded by Bacillus_velezensis_L_H15__.RAST.CDS.2831. MetaNetX MNXR79899.
- L-asparagine [extracellular space] + proton [extracellular space] <=> L-asparagine [cytosol] + proton [cytosol]. L-asparagine reversible transport via proton symport, no gene assigned. MetaNetX MNXR849.
- arsenite [extracellular space] <=> arsenite [cytosol]. arsenite transport via diffusion, encoded by Bacillus_velezensis_L_H15__.RAST.CDS.3699 or Bacillus_velezensis_L_H15__.RAST.CDS.3431. MetaNetX MNXR854.
- arsenate [extracellular space] <=> arsenate [cytosol]. Arsenate transport via permease, encoded by Bacillus_velezensis_L_H15__.RAST.CDS.3431 or Bacillus_velezensis_L_H15__.RAST.CDS.3699. MetaNetX MNXR66725.
- L-aspartate [extracellular space] + 2 proton [extracellular space] => L-aspartate [cytosol] + 2 proton [cytosol]. Aspartate transport via proton symport (2 H) irreversible, encoded by Bacillus_velezensis_L_H15__.RAST.CDS.427.
- L-aspartate [extracellular space] + proton [extracellular space] <=> L-aspartate [cytosol] + proton [cytosol]. L-aspartate reversible transport via proton symport, encoded by (Bacillus_velezensis_L_H15__.RAST.CDS.220 and unknown gene) or Bacillus_velezensis_L_H15__.RAST.CDS.980. MetaNetX MNXR873.
- (R)-3-hydroxybutyrate [extracellular space] <=> (R)-3-hydroxybutyrate [cytosol]. Transport of (R)-3-hydroxybutanoate [extraorganism-cytosol](passive), encoded by Bacillus_velezensis_L_H15__.RAST.CDS.1892. MetaNetX MNXR29431.
- ATP [cytosol] + Biotin [extracellular space] + Water [cytosol] => ADP [cytosol] + Biotin [cytosol] + proton [cytosol] + hydrogenphosphate [cytosol]. Biotin transport via ABC system, encoded by Bacillus_velezensis_L_H15__.RAST.CDS.995 or Bacillus_velezensis_L_H15__.RAST.CDS.3000. MetaNetX MNXR27598.
- ATP [cytosol] + butanesulfonate [extracellular space] + Water [cytosol] => ADP [cytosol] + butanesulfonate [cytosol] + proton [cytosol] + hydrogenphosphate [cytosol]. butanesulfonate transport via ABC system, encoded by Bacillus_velezensis_L_H15__.RAST.CDS.835 and Bacillus_velezensis_L_H15__.RAST.CDS.837 and Bacillus_velezensis_L_H15__.RAST.CDS.836. MetaNetX MNXR55116.
- Benzamide [extracellular space] + proton [extracellular space] <=> Benzamide [cytosol] + proton [cytosol]. Benzamide transport via proton symport, no gene assigned.
- benzoate [cytosol] => benzoate [extracellular space]. beta-glucuronidase reaction product export Benzoate, no gene assigned.
- calcium(2+) [extracellular space] + proton [cytosol] => calcium(2+) [cytosol] + proton [extracellular space]. Calcium transport via proton antiport, irreversible, encoded by Bacillus_velezensis_L_H15__.RAST.CDS.751. MetaNetX MNXR1036.
- ATP [cytosol] + Cob(I)alamin [extracellular space] + Water [cytosol] => ADP [cytosol] + Cob(I)alamin [cytosol] + proton [cytosol] + hydrogenphosphate [cytosol]. Cob(1)alamin transport via ABC system (EC 3.6.3.33), encoded by unknown genes and Bacillus_velezensis_L_H15__.RAST.CDS.3124 and Bacillus_velezensis_L_H15__.RAST.CDS.3125. MetaNetX MNXR81871.
- ATP [cytosol] + Cob(II)alamin [extracellular space] + Water [cytosol] => ADP [cytosol] + Cob(II)alamin [cytosol] + proton [cytosol] + hydrogenphosphate [cytosol]. Cob(II)alamin transport via ABC system, encoded by Bacillus_velezensis_L_H15__.RAST.CDS.3124 and Bacillus_velezensis_L_H15__.RAST.CDS.3125 and unknown gene. MetaNetX MNXR79901.
- ATP [cytosol] + Cadmium [cytosol] + Water [cytosol] => ADP [cytosol] + Cadmium [extracellular space] + proton [cytosol] + hydrogenphosphate [cytosol]. cadmium transport out via ABC system (EC 3.6.3.3, 3.6.3.46), encoded by Bacillus_velezensis_L_H15__.RAST.CDS.3163 or Bacillus_velezensis_L_H15__.RAST.CDS.1352 or Bacillus_velezensis_L_H15__.RAST.CDS.3162. MetaNetX MNXR19981.
- Cadmium [cytosol] + proton [extracellular space] + potassium [extracellular space] <=> Cadmium [extracellular space] + proton [cytosol] + potassium [cytosol]. cadmium transport out via antiport, reversible, encoded by Bacillus_velezensis_L_H15__.RAST.CDS.505. MetaNetX MNXR79902.
- potassium [extracellular space] <=> potassium [cytosol]. potassium transport via uniport reversible (facilitated diffusion), no gene assigned. MetaNetX MNXR3189.
- proton [extracellular space] + potassium [cytosol] => proton [cytosol] + potassium [extracellular space]. potassium proton antiporter irreversible, encoded by Bacillus_velezensis_L_H15__.RAST.CDS.1310 or Bacillus_velezensis_L_H15__.RAST.CDS.506 or (Bacillus_velezensis_L_H15__.RAST.CDS.1419 or Bacillus_velezensis_L_H15__.RAST.CDS.2905).
- proton [extracellular space] + potassium [extracellular space] + Zinc [cytosol] <=> proton [cytosol] + potassium [cytosol] + Zinc [extracellular space]. Zinc transport out via antiport, encoded by Bacillus_velezensis_L_H15__.RAST.CDS.505. MetaNetX MNXR27629.
- ATP [cytosol] + Water [cytosol] + Zinc [extracellular space] => ADP [cytosol] + proton [cytosol] + hydrogenphosphate [cytosol] + Zinc [cytosol]. zinc transport via ABC system (EC 3.6.3.5), encoded by Bacillus_velezensis_L_H15__.RAST.CDS.259 and Bacillus_velezensis_L_H15__.RAST.CDS.261 and unknown gene. MetaNetX MNXR5385.
- cellobiose [extracellular space] + Phosphoenolpyruvate [cytosol] => 6-Phospho-beta-D-glucosyl-(1,4)-D-glucose [cytosol] + Pyruvate [cytosol]. cellobiose transport via PEPPyr PTS, encoded by ((Bacillus_velezensis_L_H15__.RAST.CDS.3701 or Bacillus_velezensis_L_H15__.RAST.CDS.3689) and (Bacillus_velezensis_L_H15__.RAST.CDS.3690 or Bacillus_velezensis_L_H15__.RAST.CDS.3702 or Bacillus_velezensis_L_H15__.RAST.CDS.3677)) or (Bacillus_velezensis_L_H15__.RAST.CDS.3700 or Bacillus_velezensis_L_H15__.RAST.CDS.3691). MetaNetX MNXR66727.
- ATP [cytosol] + L-cysteinylglycine [extracellular space] + Water [cytosol] => ADP [cytosol] + L-cysteinylglycine [cytosol] + proton [cytosol] + hydrogenphosphate [cytosol]. L-cysteinylglycine transport via ABC system, encoded by (Bacillus_velezensis_L_H15__.RAST.CDS.1082 or Bacillus_velezensis_L_H15__.RAST.CDS.1095 or Bacillus_velezensis_L_H15__.RAST.CDS.832 or Bacillus_velezensis_L_H15__.RAST.CDS.1264) or (Bacillus_velezensis_L_H15__.RAST.CDS.1085 or Bacillus_velezensis_L_H15__.RAST.CDS.1093 or Bacillus_velezensis_L_H15__.RAST.CDS.1258 or Bacillus_velezensis_L_H15__.RAST.CDS.830) or (Bacillus_velezensis_L_H15__.RAST.CDS.831 or Bacillus_velezensis_L_H15__.RAST.CDS.1081 or Bacillus_velezensis_L_H15__.RAST.CDS.1259 or Bacillus_velezensis_L_H15__.RAST.CDS.1094) or Bacillus_velezensis_L_H15__.RAST.CDS.1260 or (Bacillus_velezensis_L_H15__.RAST.CDS.1083 or Bacillus_velezensis_L_H15__.RAST.CDS.828 or Bacillus_velezensis_L_H15__.RAST.CDS.1091). MetaNetX MNXR1130.
- ATP [cytosol] + Choline [extracellular space] + Water [cytosol] => ADP [cytosol] + Choline [cytosol] + proton [cytosol] + hydrogenphosphate [cytosol]. choline transport via ABC system, encoded by (Bacillus_velezensis_L_H15__.RAST.CDS.3202 or Bacillus_velezensis_L_H15__.RAST.CDS.3197) and (Bacillus_velezensis_L_H15__.RAST.CDS.3204 or Bacillus_velezensis_L_H15__.RAST.CDS.3199) and (Bacillus_velezensis_L_H15__.RAST.CDS.3198 or Bacillus_velezensis_L_H15__.RAST.CDS.3203) and (Bacillus_velezensis_L_H15__.RAST.CDS.3200 or Bacillus_velezensis_L_H15__.RAST.CDS.3205). MetaNetX MNXR1145.
- ATP [cytosol] + Choline sulfate [extracellular space] + Water [cytosol] => ADP [cytosol] + Choline sulfate [cytosol] + proton [cytosol] + hydrogenphosphate [cytosol]. Choline ABC transport, encoded by (Bacillus_velezensis_L_H15__.RAST.CDS.3203 or Bacillus_velezensis_L_H15__.RAST.CDS.3198) and (Bacillus_velezensis_L_H15__.RAST.CDS.3204 or Bacillus_velezensis_L_H15__.RAST.CDS.3199) and (Bacillus_velezensis_L_H15__.RAST.CDS.3205 or Bacillus_velezensis_L_H15__.RAST.CDS.3200) and (Bacillus_velezensis_L_H15__.RAST.CDS.3197 or Bacillus_velezensis_L_H15__.RAST.CDS.3202). MetaNetX MNXR1157.
- Carbon dioxide [extracellular space] <=> Carbon dioxide [cytosol]. CO2 Transporter via Diffusion, no gene assigned. MetaNetX MNXR96810.
- Co2+ [cytosol] <=> Co2+ [extracellular space]. cobalt transport in/out via permease (no H+), encoded by Bacillus_velezensis_L_H15__.RAST.CDS.2405 or Bacillus_velezensis_L_H15__.RAST.CDS.759. MetaNetX MNXR82021.
- ATP [cytosol] + L-Carnitine [extracellular space] + Water [cytosol] => ADP [cytosol] + L-Carnitine [cytosol] + proton [cytosol] + hydrogenphosphate [cytosol]. L-carnitine transport via ABC system, encoded by (Bacillus_velezensis_L_H15__.RAST.CDS.3197 or Bacillus_velezensis_L_H15__.RAST.CDS.3202) and (Bacillus_velezensis_L_H15__.RAST.CDS.3200 or Bacillus_velezensis_L_H15__.RAST.CDS.3205) and (Bacillus_velezensis_L_H15__.RAST.CDS.3204 or Bacillus_velezensis_L_H15__.RAST.CDS.3199) and (Bacillus_velezensis_L_H15__.RAST.CDS.3198 or Bacillus_velezensis_L_H15__.RAST.CDS.3203). MetaNetX MNXR93923.
- chromate [cytosol] + proton [extracellular space] <=> chromate [extracellular space] + proton [cytosol]. chromate transport out via proton antiport, encoded by Bacillus_velezensis_L_H15__.RAST.CDS.3440 or Bacillus_velezensis_L_H15__.RAST.CDS.3441. MetaNetX MNXR79905.
- cytosine [extracellular space] + proton [extracellular space] => cytosine [cytosol] + proton [cytosol]. cytosine transport in via proton symport, encoded by Bacillus_velezensis_L_H15__.RAST.CDS.3709 and unknown gene.
- ATP [cytosol] + crotonobetaine [extracellular space] + Water [cytosol] => ADP [cytosol] + crotonobetaine [cytosol] + proton [cytosol] + hydrogenphosphate [cytosol]. Crotono-betaine ABC transport, encoded by unknown gene and Bacillus_velezensis_L_H15__.RAST.CDS.271 and Bacillus_velezensis_L_H15__.RAST.CDS.270. MetaNetX MNXR1315.
- D-alanine [extracellular space] + proton [extracellular space] <=> D-alanine [cytosol] + proton [cytosol]. D-Alanine Transport via Proton Symport, encoded by (Bacillus_velezensis_L_H15__.RAST.CDS.3236 or Bacillus_velezensis_L_H15__.RAST.CDS.3815) or (unknown gene and (Bacillus_velezensis_L_H15__.RAST.CDS.3815 or Bacillus_velezensis_L_H15__.RAST.CDS.3236)). MetaNetX MNXR97135.
- ATP [cytosol] + Dextrin [extracellular space] + Water [cytosol] => ADP [cytosol] + Dextrin [cytosol] + proton [cytosol] + hydrogenphosphate [cytosol]. Dextrin uptake via ABC transporter, no gene assigned.
- ATP [cytosol] + 2-deoxy-D-ribose [extracellular space] + Water [cytosol] => ADP [cytosol] + 2-deoxy-D-ribose [cytosol] + proton [cytosol] + hydrogenphosphate [cytosol]. Deoxyribose transport via ABC system, encoded by Bacillus_velezensis_L_H15__.RAST.CDS.3422 and Bacillus_velezensis_L_H15__.RAST.CDS.3423 and Bacillus_velezensis_L_H15__.RAST.CDS.3424 and Bacillus_velezensis_L_H15__.RAST.CDS.3421. MetaNetX MNXR53371.
- proton [extracellular space] + D-serine [extracellular space] <=> proton [cytosol] + D-serine [cytosol]. d_Serine transport via proton symport, encoded by Bacillus_velezensis_L_H15__.RAST.CDS.3236 or Bacillus_velezensis_L_H15__.RAST.CDS.3815. MetaNetX MNXR1803.
- ATP [cytosol] + ethanesulfonate [extracellular space] + Water [cytosol] => ADP [cytosol] + ethanesulfonate [cytosol] + proton [cytosol] + hydrogenphosphate [cytosol]. ethanesulfonate transport via ABC system, encoded by Bacillus_velezensis_L_H15__.RAST.CDS.837 and Bacillus_velezensis_L_H15__.RAST.CDS.836 and Bacillus_velezensis_L_H15__.RAST.CDS.835. MetaNetX MNXR68817.
- Ethanol [extracellular space] + proton [extracellular space] <=> Ethanol [cytosol] + proton [cytosol]. ethanol reversible transport via proton symport, no gene assigned.
- ATP [cytosol] + Fe2+ [extracellular space] + Water [cytosol] => ADP [cytosol] + Fe2+ [cytosol] + proton [cytosol] + hydrogenphosphate [cytosol]. iron (II) transport via ABC system, no gene assigned. MetaNetX MNXR2211.
- ATP [cytosol] + Fe3+ [extracellular space] + Water [cytosol] => ADP [cytosol] + Fe3+ [cytosol] + proton [cytosol] + hydrogenphosphate [cytosol]. iron (III) transport via ABC system (EC 3.6.3.30), no gene assigned. MetaNetX MNXR2227.
- Fe3+ [extracellular space] => Fe3+ [cytosol]. iron III transport, encoded by Bacillus_velezensis_L_H15__.RAST.CDS.3667 and Bacillus_velezensis_L_H15__.RAST.CDS.3666. MetaNetX MNXR2228.
- ATP [cytosol] + Ferrichrome [extracellular space] + Water [cytosol] => ADP [cytosol] + Ferrichrome [cytosol] + proton [cytosol] + hydrogenphosphate [cytosol]. Ferrichrome transport via ABC module, encoded by (unknown gene and (Bacillus_velezensis_L_H15__.RAST.CDS.3136 or Bacillus_velezensis_L_H15__.RAST.CDS.3696) and unknown genes or Bacillus_velezensis_L_H15__.RAST.CDS.991. MetaNetX MNXR2233.
- ATP [cytosol] + 2 Citrate [extracellular space] + Fe3+ [extracellular space] + Water [cytosol] => ADP [cytosol] + 2 Citrate [cytosol] + Fe3+ [cytosol] + proton [cytosol] + hydrogenphosphate [cytosol]. iron (III) dicitrate transport via ABC system, encoded by Bacillus_velezensis_L_H15__.RAST.CDS.3697. MetaNetX MNXR2236.
- Formate [extracellular space] + proton [extracellular space] <=> Formate [cytosol] + proton [cytosol]. formate transport in via proton symport, encoded by Bacillus_velezensis_L_H15__.RAST.CDS.2535. MetaNetX MNXR2278.
- D-Fructose [extracellular space] + Phosphoenolpyruvate [cytosol] => D-Fructose 1-phosphate [cytosol] + Pyruvate [cytosol]. D-fructose transport via PEP:Pyr PTS, encoded by Bacillus_velezensis_L_H15__.RAST.CDS.1407 and Bacillus_velezensis_L_H15__.RAST.CDS.1407 and unknown gene and Bacillus_velezensis_L_H15__.RAST.CDS.1407 and Bacillus_velezensis_L_H15__.RAST.CDS.1359. MetaNetX MNXR82881.
- D-Galactonate [extracellular space] + proton [extracellular space] <=> D-Galactonate [cytosol] + proton [cytosol]. D-galactonate transport via proton symport, reversible, encoded by Bacillus_velezensis_L_H15__.RAST.CDS.288. MetaNetX MNXR2503.
- galactitol [extracellular space] + Phosphoenolpyruvate [cytosol] => Galactitol 1-phosphate [cytosol] + Pyruvate [cytosol]. Galactitol transport via PEP:Pyr PTS, encoded by unknown genes and Bacillus_velezensis_L_H15__.RAST.CDS.1359 and unknown gene. MetaNetX MNXR2532.
- D-Galacturonate [cytosol] + proton [cytosol] <=> D-Galacturonate [extracellular space] + proton [extracellular space]. galacturonate transport in via proton symport, encoded by Bacillus_velezensis_L_H15__.RAST.CDS.1868. MetaNetX MNXR93934.
- D-Galactose [extracellular space] + 2 proton [extracellular space] <=> D-Galactose [cytosol] + 2 proton [cytosol]. D-Galactose Transport via Proton Symport, encoded by Bacillus_velezensis_L_H15__.RAST.CDS.3230. MetaNetX MNXR100027.
- D-Glucosamine [extracellular space] + Phosphoenolpyruvate [cytosol] => D-Glucosamine 6-phosphate [cytosol] + Pyruvate [cytosol]. D-glucosamine transport via PEP:Pyr PTS, encoded by Bacillus_velezensis_L_H15__.RAST.CDS.1359 and unknown gene. MetaNetX MNXR2545.
- ATP [cytosol] + gamma-butyrobetaine [extracellular space] + Water [cytosol] => ADP [cytosol] + gamma-butyrobetaine [cytosol] + proton [cytosol] + hydrogenphosphate [cytosol]. gbbtn[c] ABC transport, encoded by Bacillus_velezensis_L_H15__.RAST.CDS.271 and Bacillus_velezensis_L_H15__.RAST.CDS.270 and unknown gene. MetaNetX MNXR93926.
- glycolaldehyde [extracellular space] <=> glycolaldehyde [cytosol]. Glycoaldehydye reversible transport, no gene assigned. MetaNetX MNXR2566.
- D-glucuronate [extracellular space] + proton [extracellular space] <=> D-glucuronate [cytosol] + proton [cytosol]. glucuronate transport in via proton symport, encoded by Bacillus_velezensis_L_H15__.RAST.CDS.1868. MetaNetX MNXR2684.
- ATP [cytosol] + D-glucose [extracellular space] + Water [cytosol] => ADP [cytosol] + D-glucose [cytosol] + proton [cytosol] + hydrogenphosphate [cytosol]. D-glucose transport via ABC system (EC 3.6.3.17), encoded by (Bacillus_velezensis_L_H15__.RAST.CDS.2834 and Bacillus_velezensis_L_H15__.RAST.CDS.2835 and Bacillus_velezensis_L_H15__.RAST.CDS.2836) or (Bacillus_velezensis_L_H15__.RAST.CDS.3718 or Bacillus_velezensis_L_H15__.RAST.CDS.3056). MetaNetX MNXR93922.
- D-glucose [extracellular space] + Phosphoenolpyruvate [cytosol] => D-Glucose 6-phosphate [cytosol] + Pyruvate [cytosol]. D-glucose transport via PEP:Pyr PTS, encoded by (Bacillus_velezensis_L_H15__.RAST.CDS.1357 and (Bacillus_velezensis_L_H15__.RAST.CDS.1357 or Bacillus_velezensis_L_H15__.RAST.CDS.2129) and Bacillus_velezensis_L_H15__.RAST.CDS.1357) or ((Bacillus_velezensis_L_H15__.RAST.CDS.1357 or Bacillus_velezensis_L_H15__.RAST.CDS.2129) and Bacillus_velezensis_L_H15__.RAST.CDS.1359 and Bacillus_velezensis_L_H15__.RAST.CDS.1357 and unknown gene and Bacillus_velezensis_L_H15__.RAST.CDS.1357) or (Bacillus_velezensis_L_H15__.RAST.CDS.773 and Bacillus_velezensis_L_H15__.RAST.CDS.773). MetaNetX MNXR93928.
- D-glucose [extracellular space] + proton [extracellular space] => D-glucose [cytosol] + proton [cytosol]. D-glucose transport in via proton symport, encoded by Bacillus_velezensis_L_H15__.RAST.CDS.157. MetaNetX MNXR93933.
- ATP [cytosol] + L-glutamine [extracellular space] + Water [cytosol] => ADP [cytosol] + L-glutamine [cytosol] + proton [cytosol] + hydrogenphosphate [cytosol]. L-glutamine transport via ABC system (EC 3.6.3.21), encoded by (Bacillus_velezensis_L_H15__.RAST.CDS.2560 or Bacillus_velezensis_L_H15__.RAST.CDS.2561) and Bacillus_velezensis_L_H15__.RAST.CDS.2559 and Bacillus_velezensis_L_H15__.RAST.CDS.2558. MetaNetX MNXR2704.
- L-glutamine [extracellular space] + Sodium [extracellular space] => L-glutamine [cytosol] + Sodium [cytosol]. Transport of L-Glutamine  via Sodium Symport, Reversible, encoded by Bacillus_velezensis_L_H15__.RAST.CDS.224. MetaNetX MNXR100261.
- L-glutamate [extracellular space] + proton [extracellular space] <=> L-glutamate [cytosol] + proton [cytosol]. L-glutamate transport via proton symport, reversible, encoded by Bacillus_velezensis_L_H15__.RAST.CDS.220 or Bacillus_velezensis_L_H15__.RAST.CDS.980. MetaNetX MNXR31615.
- ATP [cytosol] + Glycyl-L-asparagine [extracellular space] + Water [cytosol] => ADP [cytosol] + Glycyl-L-asparagine [cytosol] + proton [cytosol] + hydrogenphosphate [cytosol]. Glycyl-L-asparagine transport via ABC system, encoded by (Bacillus_velezensis_L_H15__.RAST.CDS.1264 or Bacillus_velezensis_L_H15__.RAST.CDS.1095 or Bacillus_velezensis_L_H15__.RAST.CDS.832 or Bacillus_velezensis_L_H15__.RAST.CDS.1082) or (Bacillus_velezensis_L_H15__.RAST.CDS.1085 or Bacillus_velezensis_L_H15__.RAST.CDS.1258 or Bacillus_velezensis_L_H15__.RAST.CDS.830 or Bacillus_velezensis_L_H15__.RAST.CDS.1093) or (Bacillus_velezensis_L_H15__.RAST.CDS.1259 or Bacillus_velezensis_L_H15__.RAST.CDS.1094 or Bacillus_velezensis_L_H15__.RAST.CDS.831 or Bacillus_velezensis_L_H15__.RAST.CDS.1081) or Bacillus_velezensis_L_H15__.RAST.CDS.1260 or (Bacillus_velezensis_L_H15__.RAST.CDS.1091 or Bacillus_velezensis_L_H15__.RAST.CDS.1083 or Bacillus_velezensis_L_H15__.RAST.CDS.828). MetaNetX MNXR66738.
- ATP [cytosol] + Glycyl-L-aspartate [extracellular space] + Water [cytosol] => ADP [cytosol] + Glycyl-L-aspartate [cytosol] + proton [cytosol] + hydrogenphosphate [cytosol]. Glycyl-L-aspartate transport via ABC system, encoded by (Bacillus_velezensis_L_H15__.RAST.CDS.1082 or Bacillus_velezensis_L_H15__.RAST.CDS.1095 or Bacillus_velezensis_L_H15__.RAST.CDS.832 or Bacillus_velezensis_L_H15__.RAST.CDS.1264) or (Bacillus_velezensis_L_H15__.RAST.CDS.1258 or Bacillus_velezensis_L_H15__.RAST.CDS.830 or Bacillus_velezensis_L_H15__.RAST.CDS.1093 or Bacillus_velezensis_L_H15__.RAST.CDS.1085) or (Bacillus_velezensis_L_H15__.RAST.CDS.831 or Bacillus_velezensis_L_H15__.RAST.CDS.1081 or Bacillus_velezensis_L_H15__.RAST.CDS.1259 or Bacillus_velezensis_L_H15__.RAST.CDS.1094) or Bacillus_velezensis_L_H15__.RAST.CDS.1260 or (Bacillus_velezensis_L_H15__.RAST.CDS.1083 or Bacillus_velezensis_L_H15__.RAST.CDS.828 or Bacillus_velezensis_L_H15__.RAST.CDS.1091). MetaNetX MNXR66732.
- ATP [cytosol] + glycine betaine [extracellular space] + Water [cytosol] => ADP [cytosol] + glycine betaine [cytosol] + proton [cytosol] + hydrogenphosphate [cytosol]. Glycine betaine transport via ABC system, encoded by (Bacillus_velezensis_L_H15__.RAST.CDS.271 and Bacillus_velezensis_L_H15__.RAST.CDS.270 and unknown gene) or Bacillus_velezensis_L_H15__.RAST.CDS.270. MetaNetX MNXR2744.
- glycine betaine [extracellular space] + proton [extracellular space] <=> glycine betaine [cytosol] + proton [cytosol]. Glycine betaine transport via proton symport, reversible, encoded by Bacillus_velezensis_L_H15__.RAST.CDS.2831. MetaNetX MNXR2745.
- Glycerol 3-phosphate [extracellular space] + proton [extracellular space] => Glycerol 3-phosphate [cytosol] + proton [cytosol]. glycerol-3-phosphate transport in via proton symport irreversible, encoded by Bacillus_velezensis_L_H15__.RAST.CDS.203.
- ATP [cytosol] + Gly-Cys [extracellular space] + Water [cytosol] => ADP [cytosol] + Gly-Cys [cytosol] + proton [cytosol] + hydrogenphosphate [cytosol]. Gly-Cys ABC transporter, encoded by (Bacillus_velezensis_L_H15__.RAST.CDS.1082 or Bacillus_velezensis_L_H15__.RAST.CDS.1264 or Bacillus_velezensis_L_H15__.RAST.CDS.1095 or Bacillus_velezensis_L_H15__.RAST.CDS.832) or (Bacillus_velezensis_L_H15__.RAST.CDS.1085 or Bacillus_velezensis_L_H15__.RAST.CDS.830 or Bacillus_velezensis_L_H15__.RAST.CDS.1258 or Bacillus_velezensis_L_H15__.RAST.CDS.1093) or (Bacillus_velezensis_L_H15__.RAST.CDS.1259 or Bacillus_velezensis_L_H15__.RAST.CDS.1094 or Bacillus_velezensis_L_H15__.RAST.CDS.831 or Bacillus_velezensis_L_H15__.RAST.CDS.1081) or Bacillus_velezensis_L_H15__.RAST.CDS.1260 or (Bacillus_velezensis_L_H15__.RAST.CDS.1091 or Bacillus_velezensis_L_H15__.RAST.CDS.1083 or Bacillus_velezensis_L_H15__.RAST.CDS.828). MetaNetX MNXR29608.

Subsystem: Transport, extracellular